Organism: Zoysia japonica ssp. nagirizaki
Source: MapMan bin assignment (PLAZA 5.0)

Genes assigned to this bin (11):
Zjn_sc00008.1.g00620.1.am.mkhc, Zjn_sc00015.1.g05060.1.sm.mkhc, Zjn_sc00038.1.g01010.1.sm.mkhc, Zjn_sc00039.1.g00330.1.sm.mkhc, Zjn_sc00068.1.g03190.1.sm.mkhc, Zjn_sc00094.1.g01090.1.sm.mkhc, Zjn_sc00101.1.g00040.1.sm.mk, Zjn_sc00106.1.g00030.1.sm.mkhc, Zjn_sc00106.1.g00420.1.sm.mkhc, Zjn_sc00113.1.g00440.1.sm.mkhc, Zjn_sc01161.1.g00010.1.sm.mkhc

MapMan bin: Protein homeostasis > protein quality control > Hsp90 chaperone system > chaperone (Hsp90)
Identifier: 19.1.6.1
Parent bin: Protein homeostasis > protein quality control > Hsp90 chaperone system
